Clusters of the STRING functional association network
Organism: Mediterraneibacter gnavus

D-ribose catabolic process, and Periplasmic binding protein: CDL27_03885, rbsC, rbsA-2, rbsD, rbsK
Mixed, incl. Histidine kinase, and DNA binding HTH domain, AraC-type: CDL27_09150, CDL23_03365, GCA_900067245_01402, GCA_900067245_01403, CDL24_12410, CDL27_09535, CDL23_10920, CDL25_14640, CDL25_14645, GCA_900067245_02414, GCA_900067245_02415, GCA_900067245_02416, GCA_900067245_02417, GCA_900067245_02418, CDL27_16095, GCA_900067245_02421, CDL25_05285, CDL25_05295, CDL25_05300
Mixed, incl. Cache domain, and Deubiquitinase activity: GCA_900067245_02414, GCA_900067245_02415, GCA_900067245_02416, GCA_900067245_02417, GCA_900067245_02418, CDL27_16095, GCA_900067245_02421, CDL25_05285
Mixed, incl. Double Cache domain 1, and Cache domain: CDL27_09150, CDL23_03365, GCA_900067245_01402, GCA_900067245_01403, CDL25_14640, CDL25_14645
Mixed, incl. Bacterial microcompartment, and Pentose and glucuronate interconversions: ackA, pta, CDL25_00310, CDL27_16155, CDL18_01850, CDL18_07705, fucI, CDL18_07695, CDL23_03385, CDL27_09185, xylB, rhaM, CDL25_08820, CDL20_11265, CDL18_07550, CDL18_07540, CDL18_07535, CDL18_07530, CDL18_07525, CDL18_07520, CDL18_07515, CDL25_13250, CDL27_08385, CDL25_13240, CDL25_13235, rhaA, rhaB, pduB, xylB-2, CDL27_08645, CDL27_08640, CDL25_16190, CDL24_15075, CDL27_16490, GCA_900067245_01982, CDL27_04025, CDL27_09570, GCA_900067245_02406, GCA_900067245_02407, CDL18_05325, pduC, CDL18_12030, CDL25_05895, CDL18_12045, CDL23_06995, CDL27_04270, CDL18_13525, CDL18_13530, CDL18_13535
Bacterial microcompartment, and Oxidoreductase activity, acting on the aldehyde or oxo group of donors, NAD or NADP as acceptor: ackA, pta, CDL25_00310, CDL23_03385, CDL27_09185, CDL20_11265, CDL18_07550, CDL18_07540, CDL18_07535, CDL18_07530, CDL18_07525, CDL18_07520, CDL18_07515, CDL25_13250, CDL27_08385, CDL25_13240, pduB, GCA_900067245_01982, CDL27_04025, CDL27_09570, GCA_900067245_02406, GCA_900067245_02407, CDL18_05325, pduC, CDL18_12030, CDL25_05895, CDL18_12045, CDL23_06995, CDL18_13525, CDL18_13530, CDL18_13535
Bacterial microcompartment: CDL18_07550, CDL18_07540, CDL18_07530, CDL18_07525, CDL18_07520, CDL18_07515, CDL25_13240, pduB, pduC, CDL18_12030, CDL25_05895, CDL18_12045, CDL23_06995, CDL18_13525, CDL18_13530, CDL18_13535
CcmK/CsoS1, bacterial microcompartment domain: CDL18_07550, CDL18_07540, CDL18_07530, CDL18_07525, CDL18_07515
Diol catabolic process, and Cobalamin binding: pduB, pduC, CDL18_12030, CDL25_05895, CDL18_12045
Mixed, incl. K homology domain-like, alpha/beta, and tRNA processing: rnpA, CDL18_12670, CDL24_13075, mnmE, mnmG, rsmG, GCA_900067245_01931, CDL18_12635, CDL18_12630, CDL18_12625, CDL23_12495, CDL27_10650, CDL18_12120
Pyruvate metabolism, and Alcohol dehydrogenase GroES-like domain: ackA, pta, CDL25_00310, CDL23_03385, CDL27_09185, CDL20_11265, CDL18_07535, CDL25_13250, CDL27_08385, GCA_900067245_01982, CDL27_04025, CDL27_09570, GCA_900067245_02406, GCA_900067245_02407, CDL18_05325
Fatty acid degradation, and Taurine and hypotaurine metabolism: ackA, pta, CDL23_03385, CDL18_07535, CDL27_04025, CDL27_09570, GCA_900067245_02406, CDL18_05325
Mixed, incl. Protein carrier chaperone, and RNA (guanine-N7)-methylation: rnpA, CDL18_12670, mnmE, mnmG, rsmG
Mixed, incl. Carbohydrate kinase, FGGY, N-terminal, and L-fucose isomerase, C-terminal: CDL18_07705, fucI, CDL18_07695, xylB, rhaM, CDL25_08820, CDL25_13235, rhaA, rhaB, xylB-2, CDL27_08645, CDL27_08640, CDL25_16190, CDL24_15075, CDL27_16490, CDL27_04270
Rhamnose metabolic process, and Ascorbate and aldarate metabolism: CDL18_07695, rhaM, CDL25_08820, rhaA, rhaB, CDL27_04270
Mixed, incl. Xylulokinase, and L-arabinose isomerase activity: xylB, xylB-2, CDL27_08645, CDL27_08640, CDL25_16190, CDL24_15075, CDL27_16490
Mixed, incl. Hydrolase activity, hydrolyzing O-glycosyl compounds, and LytTr DNA-binding domain: CDL25_04080, CDL27_16140, CDL25_04070, GCA_900067245_00764, CDL23_09665, GCA_900067245_00902, GCA_900067245_00903, GCA_900067245_00904, GCA_900067245_00905, GCA_900067245_00906, GCA_900067245_00907, CDL23_03545, CDL27_08440, CDL23_13775, CDL27_14045, CDL27_03730, GCA_900067245_01838, CDL24_04215, CDL24_04210, CDL24_04205, CDL27_03695, CDL24_04195, CDL25_07945, CDL25_07950, CDL27_03660, CDL18_06880, GCA_900067245_01850, CDL27_03460, CDL20_10740, CDL27_16780, GCA_900067245_01863, GCA_900067245_01864, CDL27_15205, CDL27_15200, CDL27_15195, CDL27_15190, CDL23_13010, CDL23_13015, CDL20_10700, CDL25_09335, CDL25_09340, GCA_900067245_01875, CDL25_09345, CDL20_10680, CDL25_09350, GCA_900067245_02108, CDL25_11450, CDL25_06670, CDL25_05970, CDL18_10190, CDL27_07855, GCA_900067245_02901, GCA_900067245_03771, GCA_900067245_03772, GCA_900067245_03773, GCA_900067245_03774
Hydrolase activity, hydrolyzing O-glycosyl compounds, and LytTr DNA-binding domain: CDL25_04080, CDL27_16140, CDL25_04070, GCA_900067245_00764, CDL23_09665, GCA_900067245_00902, GCA_900067245_00903, GCA_900067245_00904, GCA_900067245_00905, GCA_900067245_00906, GCA_900067245_00907, CDL23_03545, CDL27_08440, CDL23_13775, CDL27_14045, CDL27_03730, GCA_900067245_01838, CDL24_04215, CDL24_04210, CDL24_04205, CDL27_03695, CDL24_04195, CDL25_07945, CDL25_07950, CDL27_03660, CDL18_06880, GCA_900067245_01850, GCA_900067245_02108, CDL25_11450, CDL25_06670, CDL25_05970, CDL18_10190, CDL27_07855, GCA_900067245_02901, GCA_900067245_03771, GCA_900067245_03772, GCA_900067245_03773, GCA_900067245_03774
Mixed, incl. Glycosyl hydrolase family 3 N terminal domain, and LytTr DNA-binding domain: CDL25_04080, CDL27_16140, GCA_900067245_00902, GCA_900067245_00903, GCA_900067245_00904, GCA_900067245_00905, GCA_900067245_00906, GCA_900067245_00907, CDL27_03730, GCA_900067245_01838, CDL24_04215, CDL24_04210, CDL24_04205, CDL24_04195, CDL25_07945, CDL25_07950, CDL27_03660, CDL18_06880, GCA_900067245_01850, GCA_900067245_02108, CDL18_10190, CDL27_07855, GCA_900067245_02901, GCA_900067245_03771, GCA_900067245_03772, GCA_900067245_03773, GCA_900067245_03774
Mixed, incl. Glycosyl hydrolase family 3 N terminal domain, and Fibronectin type III-like domain: CDL25_04080, CDL27_16140, GCA_900067245_00902, GCA_900067245_00903, GCA_900067245_00904, GCA_900067245_00905, GCA_900067245_00906, GCA_900067245_00907, GCA_900067245_02108, CDL18_10190, CDL27_07855, GCA_900067245_02901, GCA_900067245_03771, GCA_900067245_03772, GCA_900067245_03773, GCA_900067245_03774
LytTr DNA-binding domain, and Sensor histidine kinase NatK, C-terminal domain: CDL25_04080, CDL27_16140, CDL18_10190, CDL27_07855, GCA_900067245_02901
Glycosyl hydrolase family 3 C-terminal domain, and Glycosyl hydrolase family 3 N terminal domain: GCA_900067245_00902, GCA_900067245_00903, GCA_900067245_00905, GCA_900067245_00906, GCA_900067245_00907, GCA_900067245_02108
Mixed, incl. Extracellular polysaccharide metabolic process, and Dipeptidase activity: CDL27_03730, GCA_900067245_01838, CDL24_04215, CDL24_04210, CDL24_04205, CDL24_04195, CDL25_07945, CDL25_07950, CDL27_03660, CDL18_06880, GCA_900067245_01850
Mixed, incl. Alpha-L-rhamnosidase N-terminal domain, and LytTr DNA-binding domain: CDL24_04215, CDL24_04210, CDL24_04205, CDL24_04195, CDL25_07945, CDL25_07950
Starch and sucrose metabolism: CDL25_04070, GCA_900067245_00764, CDL23_09665, CDL23_03545, CDL27_08440, CDL23_13775, CDL27_14045, CDL27_03695, CDL25_11450, CDL25_06670, CDL25_05970
Glycoside hydrolase family 1, and Galactose mutarotase-like: CDL23_03545, CDL27_08440, CDL23_13775, CDL25_11450, CDL25_06670
Mixed, incl. Selenocysteine metabolic process, and ParB-like nuclease domain: CDL18_12635, CDL18_12630, CDL18_12625, CDL23_12495, CDL27_10650
Mostly uncharacterized, incl. Phosphodiesterase MJ0936/Vps29, and SMCs flexible hinge superfamily: CDL27_03460, CDL20_10740, CDL27_16780, GCA_900067245_01863, GCA_900067245_01864, CDL27_15205, CDL27_15200, CDL27_15195, CDL27_15190, CDL23_13010, CDL23_13015, CDL20_10700, CDL25_09335, CDL25_09340, GCA_900067245_01875, CDL25_09345, CDL20_10680, CDL25_09350
Mostly uncharacterized, incl. Phosphodiesterase MJ0936/Vps29, and SMCs flexible hinge superfamily: CDL27_03460, CDL20_10740, CDL27_16780, GCA_900067245_01863, GCA_900067245_01864, CDL27_15205, CDL27_15200, CDL27_15195, CDL27_15190, CDL23_13010, CDL23_13015
Mixed, incl. Phosphodiesterase MJ0936/Vps29, and SMCs flexible hinge superfamily: CDL27_15205, CDL27_15200, CDL27_15195, CDL27_15190, CDL23_13010, CDL23_13015
Mixed, incl. FIVAR domain, and Fibronectin type 3 domain: CDL27_03460, CDL20_10740, CDL27_16780, GCA_900067245_01863, GCA_900067245_01864
Mixed, incl. LytTr DNA-binding domain, and Glycosyl hydrolases family 2, sugar binding domain: CDL20_10700, CDL25_09335, CDL25_09340, GCA_900067245_01875, CDL25_09345
Helix_turn_helix, arabinose operon control protein, and Sodium ion transport: CDL25_00995, CDL25_01000, CDL25_01005, CDL25_01010, CDL27_15405, GCA_900067245_00549, GCA_900067245_00550, GCA_900067245_00551, GCA_900067245_00552, GCA_900067245_00553, GCA_900067245_00554, CDL25_04225, CDL23_03190, CDL25_08950, CDL24_08410, CDL27_09340, CDL27_08445, CDL27_08465, CDL27_08500, CDL27_08520, CDL27_08525, CDL27_08530, CDL27_08535, CDL23_13810, GCA_900067245_01423, GCA_900067245_01428, GCA_900067245_01432, GCA_900067245_01498, GCA_900067245_01499, GCA_900067245_01500, GCA_900067245_01501, GCA_900067245_01502, CDL20_07890, CDL18_12545, GCA_900067245_01983, GCA_900067245_01989, GCA_900067245_01990, GCA_900067245_01991, CDL26_12120, CDL23_01430, GCA_900067245_02233, CDL27_13375, GCA_900067245_02445, GCA_900067245_02450, CDL25_11465, CDL27_05925, GCA_900067245_02958, GCA_900067245_02959, GCA_900067245_02960, GCA_900067245_02961, CDL27_02375, CDL25_10565, CDL27_01075
Helix_turn_helix, arabinose operon control protein, and Glyco_18: CDL25_00995, CDL25_01000, CDL25_01005, CDL25_01010, GCA_900067245_00549, GCA_900067245_00550, GCA_900067245_00551, GCA_900067245_00552, GCA_900067245_00553, GCA_900067245_00554, CDL25_04225, CDL23_03190, CDL25_08950, CDL24_08410, CDL27_09340, CDL27_08445, CDL27_08465, CDL27_08500, CDL27_08520, CDL27_08525, CDL27_08530, CDL27_08535, CDL23_13810, GCA_900067245_01423, GCA_900067245_01432, CDL20_07890, CDL18_12545, GCA_900067245_01991, CDL26_12120, CDL23_01430, GCA_900067245_02233, CDL27_13375, GCA_900067245_02445, GCA_900067245_02450, CDL25_11465, CDL27_05925, CDL27_02375, CDL25_10565, CDL27_01075
Helix_turn_helix, arabinose operon control protein: GCA_900067245_00549, GCA_900067245_00550, GCA_900067245_00551, GCA_900067245_00552, GCA_900067245_00553, GCA_900067245_00554, CDL25_04225, CDL23_03190, CDL25_08950, CDL24_08410, CDL27_09340, CDL27_08445, CDL27_08465, CDL27_08500, CDL23_13810, GCA_900067245_01423, GCA_900067245_01432, CDL20_07890, CDL18_12545, GCA_900067245_01991, CDL26_12120, CDL23_01430, GCA_900067245_02233, CDL27_13375, GCA_900067245_02445, GCA_900067245_02450, CDL25_11465, CDL27_05925, CDL25_10565, CDL27_01075
Helix_turn_helix, arabinose operon control protein: GCA_900067245_00554, CDL25_08950, CDL24_08410, CDL27_09340, CDL27_08445, CDL27_08465, CDL27_08500, CDL23_13810, GCA_900067245_01423, GCA_900067245_01432, CDL20_07890, CDL18_12545, GCA_900067245_01991, CDL26_12120, CDL23_01430, GCA_900067245_02233, CDL27_13375, GCA_900067245_02445, GCA_900067245_02450, CDL25_11465, CDL27_05925, CDL25_10565, CDL27_01075
Helix_turn_helix, arabinose operon control protein: GCA_900067245_00554, CDL25_08950, CDL24_08410, CDL27_09340, CDL27_08465, CDL23_13810, GCA_900067245_01423, CDL20_07890, CDL18_12545, GCA_900067245_01991, CDL26_12120, GCA_900067245_02233, CDL27_13375, GCA_900067245_02445, GCA_900067245_02450, CDL25_11465, CDL25_10565
AraC-like ligand binding domain, and Cupin domain: GCA_900067245_00554, CDL25_08950, CDL27_08465, GCA_900067245_01991, GCA_900067245_02445, GCA_900067245_02450
DNA binding HTH domain, AraC-type: CDL23_13810, GCA_900067245_01423, CDL27_13375, CDL25_11465, CDL25_10565
Transcription regulator HTH-like, and AraC-like ligand binding domain: CDL27_08445, CDL27_08500, GCA_900067245_01432, CDL23_01430, CDL27_05925, CDL27_01075
